Organism: Malus domestica
Source: MapMan bin assignment (PLAZA 5.0)

Threonine reactive imine intermediate deaminase (3):
MD11G1218500, MD11G1217800, MD03G1200800

Methionine gamma-lyase (4):
MD14G1126800, MD06G1118700, MD11G1108600, MD10G1269200

Acetolactate synthase complex (6):
MD10G1275300, MD02G1002700, MD06G1028700, MD00G1009000, MD15G1145900, MD10G1013700

Reductoisomerase (3):
MD09G1239300, MD17G1231900, MD17G1232500

Dehydratase (1):
MD04G1003600

Aminotransferase (9):
MD02G1191100, MD02G1191300, MD05G1110400, MD05G1110500, MD08G1075600, MD10G1114000, MD15G1063000, MD15G1063100, MD15G1302500

MapMan bin: Amino acid metabolism > biosynthesis > aspartate family > aspartate-derived amino acids > isoleucine
Identifier: 4.1.2.2.8
Parent bin: Amino acid metabolism > biosynthesis > aspartate family > aspartate-derived amino acids
Child terms with annotated genes: Amino acid metabolism > biosynthesis > aspartate family > aspartate-derived amino acids > isoleucine > threonine reactive imine intermediate deaminase (RidA) (3); Amino acid metabolism > biosynthesis > aspartate family > aspartate-derived amino acids > isoleucine > methionine gamma-lyase (4); Amino acid metabolism > biosynthesis > aspartate family > aspartate-derived amino acids > isoleucine > acetolactate synthase complex (6); Amino acid metabolism > biosynthesis > aspartate family > aspartate-derived amino acids > isoleucine > ketol-acid reductoisomerase (3); Amino acid metabolism > biosynthesis > aspartate family > aspartate-derived amino acids > isoleucine > dihydroxy-acid dehydratase (1); Amino acid metabolism > biosynthesis > aspartate family > aspartate-derived amino acids > isoleucine > valine/leucine/isoleucine aminotransferase (9)
